Organism: Medicago truncatula
Source: PlantRegMap
Method: promoter scan with the factor's binding motif, no further support

Genes with the motif in their promoter (752):
Medtr0002s0140, Medtr0004s0450, Medtr0008s0310, Medtr0009s0480, Medtr0010s0130, Medtr0011s0020, Medtr0015s0160, Medtr0016s0020, Medtr0017s0270, Medtr0022s0450, Medtr0042s0040, Medtr0047s0030, Medtr0069s0040, Medtr0071s0030, Medtr0071s0070, Medtr0078s0060, Medtr0088s0040, Medtr0098s0090, Medtr0126s0010, Medtr0128s0060, Medtr0132s0050, Medtr0133s0060, Medtr0147s0040, Medtr0154s0040, Medtr0160s0040,
Medtr0172s0050, Medtr0182s0050, Medtr0186s0090, Medtr0202s0040, Medtr0249s0060, Medtr0254s0070, Medtr0264s0030, Medtr0287s0070, Medtr0290s0070, Medtr0308s0020, Medtr0322s0040, Medtr0329s0010, Medtr0332s0020, Medtr0387s0030, Medtr0448s0020, Medtr0480s0030, Medtr0619s0010, Medtr0745s0010, Medtr0752s0020, Medtr0757s0020, Medtr0775s0020, Medtr0960s0020, Medtr0963s0020, Medtr0963s0030, Medtr1012s0010,
Medtr1277s0010, Medtr1399s0010, Medtr1434s0010, Medtr1516s0010, Medtr1534s0010, Medtr1545s0020, Medtr1592s0010, Medtr1728s0010, Medtr1742s0010, Medtr1778s0010, Medtr1g004950, Medtr1g004990, Medtr1g007930, Medtr1g008170, Medtr1g008420, Medtr1g008575, Medtr1g008670, Medtr1g011680, Medtr1g015720, Medtr1g015830, Medtr1g018830, Medtr1g022005, Medtr1g022355, Medtr1g022370, Medtr1g023260,
Medtr1g023470, Medtr1g024085, Medtr1g024850, Medtr1g025620, Medtr1g025830, Medtr1g027860, Medtr1g033980, Medtr1g034450, Medtr1g035240, Medtr1g035850, Medtr1g038885, Medtr1g039040, Medtr1g040460, Medtr1g040725, Medtr1g042735, Medtr1g043030, Medtr1g043450, Medtr1g044670, Medtr1g044690, Medtr1g046360, Medtr1g049370, Medtr1g050230, Medtr1g050385, Medtr1g050508, Medtr1g051155,
Medtr1g052035, Medtr1g052345, Medtr1g052470, Medtr1g052700, Medtr1g053160, Medtr1g053270, Medtr1g054795, Medtr1g058990, Medtr1g059840, Medtr1g059880, Medtr1g060570, Medtr1g061540, Medtr1g063110, Medtr1g071380, Medtr1g073140, Medtr1g074070, Medtr1g076210, Medtr1g076730, Medtr1g076750, Medtr1g077230, Medtr1g078190, Medtr1g078230, Medtr1g080040, Medtr1g080810, Medtr1g081230,
Medtr1g082730, Medtr1g087870, Medtr1g093210, Medtr1g093280, Medtr1g094160, Medtr1g094635, Medtr1g097270, Medtr1g097945, Medtr1g100335, Medtr1g101283, Medtr1g103320, Medtr1g103610, Medtr1g103850, Medtr1g105630, Medtr1g105940, Medtr1g107520, Medtr1g114115, Medtr1g115440, Medtr1g116250, Medtr1g116470, Medtr1g423950, Medtr2023s0010, Medtr2095s0010, Medtr2g005110, Medtr2g005455,
Medtr2g005870, Medtr2g006350, Medtr2g007500, Medtr2g008410, Medtr2g008550, Medtr2g008600, Medtr2g008650, Medtr2g009480, Medtr2g009960, Medtr2g010090, Medtr2g010120, Medtr2g011055, Medtr2g011140, Medtr2g012380, Medtr2g013390, Medtr2g014410, Medtr2g016710, Medtr2g018980, Medtr2g023520, Medtr2g023910, Medtr2g024290, Medtr2g026680, Medtr2g027860, Medtr2g028220, Medtr2g028880,
Medtr2g032740, Medtr2g033580, Medtr2g035600, Medtr2g036080, Medtr2g036560, Medtr2g037650, Medtr2g040050, Medtr2g040260, Medtr2g040960, Medtr2g041280, Medtr2g041680, Medtr2g042135, Medtr2g043560, Medtr2g043990, Medtr2g045305, Medtr2g047100, Medtr2g047922, Medtr2g047975, Medtr2g048570, Medtr2g049710, Medtr2g055250, Medtr2g059195, Medtr2g061510, Medtr2g062200, Medtr2g062560,
Medtr2g062840, Medtr2g068990, Medtr2g071700, Medtr2g072450, Medtr2g075650, Medtr2g082220, Medtr2g083870, Medtr2g084130, Medtr2g084430, Medtr2g086460, Medtr2g087445, Medtr2g089020, Medtr2g089470, Medtr2g090075, Medtr2g090295, Medtr2g090380, Medtr2g090665, Medtr2g093050, Medtr2g093720, Medtr2g094620, Medtr2g095290, Medtr2g095440, Medtr2g095450, Medtr2g095880, Medtr2g095960,
Medtr2g099500, Medtr2g100870, Medtr2g101480, Medtr2g105100, Medtr2g435540, Medtr2g445370, Medtr2g450410, Medtr3g007850, Medtr3g010120, Medtr3g010260, Medtr3g010640, Medtr3g010940, Medtr3g011140, Medtr3g011355, Medtr3g011680, Medtr3g013430, Medtr3g015120, Medtr3g016200, Medtr3g018740, Medtr3g021295, Medtr3g022380, Medtr3g023720, Medtr3g025550, Medtr3g026250, Medtr3g027590,
Medtr3g029550, Medtr3g031490, Medtr3g031890, Medtr3g046370, Medtr3g046515, Medtr3g046530, Medtr3g046540, Medtr3g046580, Medtr3g046590, Medtr3g046640, Medtr3g046880, Medtr3g047940, Medtr3g048350, Medtr3g049440, Medtr3g058320, Medtr3g063250, Medtr3g063490, Medtr3g065705, Medtr3g065800, Medtr3g065820, Medtr3g068180, Medtr3g069220, Medtr3g069570, Medtr3g070550, Medtr3g070650,
Medtr3g071580, Medtr3g072520, Medtr3g073590, Medtr3g073730, Medtr3g073940, Medtr3g074620, Medtr3g078480, Medtr3g078750, Medtr3g079550, Medtr3g080280, Medtr3g080530, Medtr3g083410, Medtr3g088790, Medtr3g091140, Medtr3g091570, Medtr3g091990, Medtr3g096555, Medtr3g098265, Medtr3g098320, Medtr3g101650, Medtr3g102790, Medtr3g103220, Medtr3g104250, Medtr3g104260, Medtr3g107070,
Medtr3g109050, Medtr3g109310, Medtr3g110185, Medtr3g113130, Medtr3g114610, Medtr3g115910, Medtr3g117010, Medtr3g117580, Medtr3g117680, Medtr3g436570, Medtr3g436840, Medtr3g449830, Medtr3g451850, Medtr3g452790, Medtr3g462120, Medtr3g464110, Medtr3g464130, Medtr3g466900, Medtr3g467090, Medtr3g467390, Medtr3g467550, Medtr4g005970, Medtr4g006450, Medtr4g009010, Medtr4g009790,
Medtr4g010580, Medtr4g010920, Medtr4g013265, Medtr4g014310, Medtr4g015060, Medtr4g016340, Medtr4g017250, Medtr4g017530, Medtr4g019990, Medtr4g020650, Medtr4g024850, Medtr4g024940, Medtr4g026500, Medtr4g030060, Medtr4g033390, Medtr4g035870, Medtr4g036045, Medtr4g036415, Medtr4g036445, Medtr4g039800, Medtr4g046037, Medtr4g047570, Medtr4g049830, Medtr4g050190, Medtr4g050760,
Medtr4g051093, Medtr4g051625, Medtr4g054700, Medtr4g056410, Medtr4g057350, Medtr4g057865, Medtr4g060570, Medtr4g061120, Medtr4g062430, Medtr4g063285, Medtr4g063605, Medtr4g064897, Medtr4g064963, Medtr4g065050, Medtr4g069930, Medtr4g070335, Medtr4g070340, Medtr4g072070, Medtr4g072920, Medtr4g072930, Medtr4g074110, Medtr4g074170, Medtr4g076430, Medtr4g076450, Medtr4g076470,
Medtr4g077100, Medtr4g077700, Medtr4g078160, Medtr4g079120, Medtr4g079330, Medtr4g080160, Medtr4g080803, Medtr4g082300, Medtr4g084730, Medtr4g087965, Medtr4g087970, Medtr4g088145, Medtr4g088800, Medtr4g088905, Medtr4g091020, Medtr4g091150, Medtr4g092880, Medtr4g093240, Medtr4g093845, Medtr4g094428, Medtr4g094832, Medtr4g095022, Medtr4g095075, Medtr4g095710, Medtr4g096730,
Medtr4g100380, Medtr4g100760, Medtr4g101190, Medtr4g102870, Medtr4g105570, Medtr4g105650, Medtr4g106880, Medtr4g107180, Medtr4g108590, Medtr4g108640, Medtr4g109720, Medtr4g109990, Medtr4g115530, Medtr4g115740, Medtr4g116230, Medtr4g116500, Medtr4g116840, Medtr4g117870, Medtr4g118590, Medtr4g118640, Medtr4g119380, Medtr4g119430, Medtr4g119510, Medtr4g120080, Medtr4g120300,
Medtr4g122090, Medtr4g123010, Medtr4g125600, Medtr4g128080, Medtr4g129020, Medtr4g130190, Medtr4g130350, Medtr4g130650, Medtr4g131130, Medtr4g133015, Medtr4g133070, Medtr4g133250, Medtr4g133550, Medtr4g134270, Medtr4g134390, Medtr5g004690, Medtr5g004810, Medtr5g004910, Medtr5g006550, Medtr5g006780, Medtr5g007870, Medtr5g008890, Medtr5g009950, Medtr5g010770, Medtr5g010910,
Medtr5g011530, Medtr5g012890, Medtr5g013050, Medtr5g013170, Medtr5g014075, Medtr5g014080, Medtr5g014340, Medtr5g014490, Medtr5g016320, Medtr5g018755, Medtr5g020250, Medtr5g021730, Medtr5g024350, Medtr5g024500, Medtr5g025060, Medtr5g026040, Medtr5g026800, Medtr5g027085, Medtr5g027520, Medtr5g030570, Medtr5g031590, Medtr5g035560, Medtr5g035690, Medtr5g035750, Medtr5g036365,
Medtr5g036510, Medtr5g037260, Medtr5g039180, Medtr5g039900, Medtr5g040310, Medtr5g048080, Medtr5g048190, Medtr5g049140, Medtr5g049460, Medtr5g049620, Medtr5g049820, Medtr5g053540, Medtr5g053815, Medtr5g054010, Medtr5g055550, Medtr5g055680, Medtr5g056860, Medtr5g059930, Medtr5g062340, Medtr5g064590, Medtr5g065720, Medtr5g067980, Medtr5g068050, Medtr5g068700, Medtr5g068710,
Medtr5g068910, Medtr5g069010, Medtr5g069690, Medtr5g069950, Medtr5g070500, Medtr5g071630, Medtr5g073120, Medtr5g074860, Medtr5g075710, Medtr5g077770, Medtr5g078320, Medtr5g078930, Medtr5g080010, Medtr5g080800, Medtr5g084590, Medtr5g084777, Medtr5g085030, Medtr5g085250, Medtr5g085270, Medtr5g089050, Medtr5g090340, Medtr5g090345, Medtr5g092210, Medtr5g092360, Medtr5g093320,
Medtr5g093750, Medtr5g095580, Medtr5g096597, Medtr5g459570, Medtr6g004340, Medtr6g004400, Medtr6g007637, Medtr6g011580, Medtr6g015585, Medtr6g015645, Medtr6g016545, Medtr6g024205, Medtr6g026970, Medtr6g033030, Medtr6g033070, Medtr6g033315, Medtr6g033365, Medtr6g033905, Medtr6g034945, Medtr6g036390, Medtr6g038760, Medtr6g039810, Medtr6g043390, Medtr6g045187, Medtr6g046370,
Medtr6g049480, Medtr6g051380, Medtr6g051425, Medtr6g052260, Medtr6g052660, Medtr6g061020, Medtr6g061090, Medtr6g061200, Medtr6g065920, Medtr6g070930, Medtr6g072570, Medtr6g077460, Medtr6g078280, Medtr6g079440, Medtr6g079830, Medtr6g080110, Medtr6g080910, Medtr6g083270, Medtr6g084515, Medtr6g084710, Medtr6g084790, Medtr6g084900, Medtr6g086115, Medtr6g086455, Medtr6g087620,
Medtr6g092160, Medtr6g093220, Medtr6g462640, Medtr6g464050, Medtr6g464870, Medtr6g471790, Medtr7g007830, Medtr7g009270, Medtr7g010970, Medtr7g012210, Medtr7g013590, Medtr7g014250, Medtr7g014410, Medtr7g014700, Medtr7g016010, Medtr7g018590, Medtr7g022360, Medtr7g022770, Medtr7g023120, Medtr7g024320, Medtr7g024360, Medtr7g024373, Medtr7g024793, Medtr7g025580, Medtr7g026850,
Medtr7g027027, Medtr7g027135, Medtr7g029655, Medtr7g035095, Medtr7g038780, Medtr7g045350, Medtr7g050860, Medtr7g051100, Medtr7g051210, Medtr7g051565, Medtr7g053420, Medtr7g055787, Medtr7g055793, Medtr7g056003, Medtr7g056710, Medtr7g058830, Medtr7g058860, Medtr7g058960, Medtr7g060475, Medtr7g060720, Medtr7g061130, Medtr7g062880, Medtr7g065860, Medtr7g068350, Medtr7g068530,
Medtr7g068540, Medtr7g069420, Medtr7g071940, Medtr7g073380, Medtr7g075730, Medtr7g075810, Medtr7g076460, Medtr7g077950, Medtr7g078980, Medtr7g079020, Medtr7g079050, Medtr7g079180, Medtr7g079290, Medtr7g079480, Medtr7g083270, Medtr7g083570, Medtr7g084230, Medtr7g084360, Medtr7g084420, Medtr7g084620, Medtr7g084730, Medtr7g088120, Medtr7g088125, Medtr7g089210, Medtr7g091500,
Medtr7g092240, Medtr7g093213, Medtr7g093620, Medtr7g095060, Medtr7g095890, Medtr7g099763, Medtr7g102560, Medtr7g103140, Medtr7g103610, Medtr7g104430, Medtr7g106150, Medtr7g107090, Medtr7g108535, Medtr7g108680, Medtr7g108890, Medtr7g111110, Medtr7g111390, Medtr7g112417, Medtr7g113130, Medtr7g114640, Medtr7g114645, Medtr7g116795, Medtr7g116990, Medtr7g117110, Medtr7g117620,
Medtr7g118050, Medtr7g118075, Medtr7g451340, Medtr7g498290, Medtr8g005750, Medtr8g006430, Medtr8g007285, Medtr8g007375, Medtr8g009810, Medtr8g010650, Medtr8g011575, Medtr8g011580, Medtr8g012072, Medtr8g012200, Medtr8g015340, Medtr8g018747, Medtr8g021010, Medtr8g021340, Medtr8g023140, Medtr8g023880, Medtr8g027130, Medtr8g031350, Medtr8g031360, Medtr8g031380, Medtr8g033090,
Medtr8g039750, Medtr8g040820, Medtr8g042090, Medtr8g042510, Medtr8g042780, Medtr8g044270, Medtr8g045410, Medtr8g056060, Medtr8g056090, Medtr8g058965, Medtr8g061160, Medtr8g066950, Medtr8g067030, Medtr8g067960, Medtr8g069250, Medtr8g069490, Medtr8g069505, Medtr8g070060, Medtr8g071940, Medtr8g071950, Medtr8g073050, Medtr8g077500, Medtr8g078690, Medtr8g080470, Medtr8g083240,
Medtr8g086270, Medtr8g087757, Medtr8g089670, Medtr8g091285, Medtr8g093040, Medtr8g093050, Medtr8g093950, Medtr8g096360, Medtr8g098410, Medtr8g099045, Medtr8g102735, Medtr8g103680, Medtr8g103730, Medtr8g104110, Medtr8g105190, Medtr8g105580, Medtr8g106820, Medtr8g461360, Medtr8g463760, Medtr8g464080, Medtr8g465780, Medtr8g465990, Medtr8g466270, Medtr8g467330, Medtr8g469960,
Medtr8g471060, Medtr8g479260

Regulon: Medtr7g092750 targets
